Glycolysis in Plantibacter flavus

Class: Carbohydrate degradation. Proteins placed by automatic annotation (unreviewed entries).

Sub-pathway: D-glyceraldehyde 3-phosphate and glycerone phosphate from D-glucose
Step 2 of 4: glucose-6-phosphate isomerase (EC 5.3.1.9). Genes: pgi (EDD42_1985, A0A3N2C3P9)
  alpha-D-glucose 6-phosphate = beta-D-fructose 6-phosphate [RHEA:11816]
Step 3 of 4: 6-phosphofructokinase (EC 2.7.1.11). Genes: pfkA (EDD42_2307, A0A1S7BAF2)
  beta-D-fructose 6-phosphate + ATP = beta-D-fructose 1,6-bisphosphate + ADP + H(+) [RHEA:16109]
Step 4 of 4: fructose-bisphosphate aldolase (EC 4.1.2.13). Genes: EDD42_1345 (A0A3N2C1A9)
  beta-D-fructose 1,6-bisphosphate = D-glyceraldehyde 3-phosphate + dihydroxyacetone phosphate [RHEA:14729]

Sub-pathway: D-glyceraldehyde 3-phosphate from glycerone phosphate
Step 1 of 1: triose-phosphate isomerase (EC 5.3.1.1). Genes: tpiA (EDD42_1979, A0A3N2C301), EDD42_3084 (A0A3N2C665), EDD42_3591 (A0A3N2C7S6)
  D-glyceraldehyde 3-phosphate = dihydroxyacetone phosphate [RHEA:18585]

Sub-pathway: pyruvate from D-glyceraldehyde 3-phosphate
Step 2 of 5: phosphoglycerate kinase (EC 2.7.2.3). Genes: pgk (EDD42_1978, A0A3N2C304)
  (2R)-3-phosphoglycerate + ATP = (2R)-3-phospho-glyceroyl phosphate + ADP [RHEA:14801]
Step 3 of 5: phosphoglycerate mutase (2,3-diphosphoglycerate-dependent) (EC 5.4.2.11); phosphoglycerate mutase (2,3-diphosphoglycerate-independent) (EC 5.4.2.12). Genes: gpmA (EDD42_1115, A0A3N2C0N8), gpmA (EDD42_0301, A0A3N2C748)
  (2R)-2-phosphoglycerate = (2R)-3-phosphoglycerate [RHEA:15901]
Step 4 of 5: phosphopyruvate hydratase (EC 4.2.1.11). Genes: eno (EDD42_0305, A0A3N2BYE1), eno (EDD42_1307, A0A3N2C171)
  (2R)-2-phosphoglycerate = phosphoenolpyruvate + H2O [RHEA:10164]
Step 5 of 5: pyruvate kinase (EC 2.7.1.40). Genes: EDD42_1959 (A0A3N2C311)
  pyruvate + ATP = phosphoenolpyruvate + ADP + H(+) [RHEA:18157]
